One subsystem of AGORA2 Bacteroidetes bacterium oral taxon 272 str F0290, a genome-scale metabolic model of Bacteroidetes bacterium oral taxon 272 str F0290, version 2.01: 11 reactions and 11 genes.

1. 3,4-Dihydroxy-2-butanone-4-phosphate synthase, EC 4.1.99.12
   D-ribulose 5-phosphate(2-) -> 3,4-dihydroxy-2-butanone 4-phosphate + Formate + proton  (cytosol)
   Genes: HMPREF9012_RS09840 and HMPREF9012_RS09840

2. riboflavin synthase, EC 2.5.1.9
   4-(1-D-Ribitylamino)-5-aminouracil + 3,4-dihydroxy-2-butanone 4-phosphate -> 6,7-Dimethyl-8-(1-D-ribityl)lumazine + 2 Water + hydrogenphosphate  (cytosol)
   Genes: HMPREF9012_RS04895

3. riboflavin synthase, EC 2.5.1.9
   2 6,7-Dimethyl-8-(1-D-ribityl)lumazine -> 4-(1-D-Ribitylamino)-5-aminouracil + Riboflavin  (cytosol)
   Genes: HMPREF9012_RS02405

4. Riboflavin Kinase, EC 2.7.1.26
   ATP + Riboflavin -> ADP + FMN + proton  (cytosol)
   Genes: HMPREF9012_RS08705 and HMPREF9012_RS08705

5. FMN Adenylyltransferase, EC 2.7.7.2
   ATP + FMN + proton -> Flavin adenine dinucleotide oxidized + Diphosphate  (cytosol)
   Genes: HMPREF9012_RS08705 and HMPREF9012_RS08705

6. Ferroxidase, EC 1.16.3.1
   4 Fe2+ + 4 proton + O2 -> 4 Fe3+ + 2 Water  (cytosol)
   Genes: HMPREF9012_RS00340

7. GTP cyclohydrolase II, EC 3.5.4.25
   GTP + 3 Water -> 2,5-Diamino-6-hydroxy-4-(5-phosphoribosylamino)-pyrimidine + Formate + 2 proton + Diphosphate  (cytosol)
   Genes: HMPREF9012_RS09840

8. diaminohydroxyphosphoribosylaminopyrimidine deaminase, EC 3.5.4.26
   2,5-Diamino-6-hydroxy-4-(5-phosphoribosylamino)-pyrimidine + Water + proton -> 5-Amino-6-(5-phosphoribosylamino)uracil + Ammonium  (cytosol)
   Genes: HMPREF9012_RS07180 and HMPREF9012_RS07180

9. 5-amino-6-(5-phosphoribosylamino)uracil reductase, EC 1.1.1.193
   5-Amino-6-(5-phosphoribosylamino)uracil + proton + Nicotinamide adenine dinucleotide phosphate - reduced -> 5-Amino-6-(5-phosphoribitylamino)uracil + Nicotinamide adenine dinucleotide phosphate  (cytosol)
   Genes: HMPREF9012_RS07180

10. GTP diphosphokinase, EC 2.7.6.5
   ATP + GTP -> AMP + Guanosine 3-diphosphate 5-triphosphate + proton  (cytosol)
   Genes: HMPREF9012_RS05590 or HMPREF9012_RS01970

11. 5-Nucleotidase (dTMP), EC 3.1.3.35, 3.1.3.5, 3.1.3.89
   Water + NMN -> hydrogenphosphate + N-Ribosylnicotinamide  (cytosol)
   Genes: HMPREF9012_RS09875 or HMPREF9012_RS09870 or HMPREF9012_RS00920

Subsystem: Vitamin B2 metabolism